A KEGG organism pathway
Organism: Desulfolutivibrio sulfoxidireducens (Prokaryotes > Bacteria > Thermodesulfobacteriota > Desulfolutivibrio)
Projected from a reference pathway through KEGG orthologs, so not all of it need apply to this organism.

## Reaction sequence 1
(1) alpha-D-Glucose => alpha-D-Glucose 6-phosphate. ATP + alpha-D-Glucose <=> ADP + alpha-D-Glucose 6-phosphate (R01786, EC 2.7.1.2). Catalysed by glucokinase: GD604_16055.
(2) alpha-D-Glucose 6-phosphate <=> D-Fructose 6-phosphate (R13199, EC 5.3.1.9). Catalysed by glucose-6-phosphate isomerase: GD604_06740.
(3) D-Fructose 6-phosphate => D-Fructose 1,6-bisphosphate. ATP + D-Fructose 6-phosphate <=> ADP + D-Fructose 1,6-bisphosphate (R00756, EC 2.7.1.11). Catalysed by 6-phosphofructokinase 1: GD604_14670, GD604_15660.
(4) D-Fructose 1,6-bisphosphate <=> Glycerone phosphate + D-Glyceraldehyde 3-phosphate (R01068, EC 4.1.2.13). Catalysed by fructose-bisphosphate aldolase, class II: GD604_16140; fructose-bisphosphate aldolase, class I: GD604_07020, GD604_18090; fructose-bisphosphate aldolase / 2-amino-3,7-dideoxy-D-threo-hept-6-ulosonate synthase: GD604_03180, GD604_07375.
(5) Glycerone phosphate <=> D-Glyceraldehyde 3-phosphate. D-Glyceraldehyde 3-phosphate <=> Glycerone phosphate (R01015, EC 5.3.1.1). Catalysed by triosephosphate isomerase (TIM): GD604_09865.
(6) D-Glyceraldehyde 3-phosphate <=> 3-Phospho-D-glyceroyl phosphate. D-Glyceraldehyde 3-phosphate + Orthophosphate + NAD+ <=> 3-Phospho-D-glyceroyl phosphate + NADH + H+ (R01061, EC 1.2.1.12). Catalysed by glyceraldehyde 3-phosphate dehydrogenase (phosphorylating): gap (GD604_15175), gap (GD604_16335).
(7) 3-Phospho-D-glyceroyl phosphate <=> 3-Phospho-D-glycerate. ATP + 3-Phospho-D-glycerate <=> ADP + 3-Phospho-D-glyceroyl phosphate (R01512, EC 2.7.2.3). Catalysed by phosphoglycerate kinase: pgk (GD604_09870).
(8) 3-Phospho-D-glycerate <=> 2-Phospho-D-glycerate. 2-Phospho-D-glycerate <=> 3-Phospho-D-glycerate (R01518, EC 5.4.2.11, 5.4.2.12). Catalysed by 2,3-bisphosphoglycerate-dependent phosphoglycerate mutase: gpmA (GD604_09670); 2,3-bisphosphoglycerate-independent phosphoglycerate mutase: GD604_08820; 2,3-bisphosphoglycerate-independent phosphoglycerate mutase: apgM (GD604_05825), GD604_10090.
(9) 2-Phospho-D-glycerate <=> Phosphoenolpyruvate. 2-Phospho-D-glycerate <=> Phosphoenolpyruvate + H2O (R00658, EC 4.2.1.11). Catalysed by enolase 1/2/3: GD604_10690.
(10) Phosphoenolpyruvate => Pyruvate. ATP + Pyruvate <=> ADP + Phosphoenolpyruvate (R00200, EC 2.7.1.40). Catalysed by pyruvate kinase: pyk (GD604_03050).

## Reaction sequence 2
(1) Oxaloacetate => Phosphoenolpyruvate. ATP + Oxaloacetate <=> ADP + Phosphoenolpyruvate + CO2 (R00341, EC 4.1.1.49). Catalysed by phosphoenolpyruvate carboxykinase (ATP): GD604_05200.
(2) Phosphoenolpyruvate <=> 2-Phospho-D-glycerate. Reaction R00658 (GD604_10690), as in step 9 of reaction sequence 1.
(3) 2-Phospho-D-glycerate <=> 3-Phospho-D-glycerate. Reaction R01518 (gpmA, GD604_08820, apgM, GD604_10090), as in step 8 of reaction sequence 1.
(4) 3-Phospho-D-glycerate <=> 3-Phospho-D-glyceroyl phosphate. Reaction R01512 (pgk), as in step 7 of reaction sequence 1.
(5) 3-Phospho-D-glyceroyl phosphate <=> D-Glyceraldehyde 3-phosphate. Reaction R01061 (gap), as in step 6 of reaction sequence 1.
(6) D-Glyceraldehyde 3-phosphate <=> Glycerone phosphate. Reaction R01015 (GD604_09865), as in step 5 of reaction sequence 1.
(7) Glycerone phosphate + D-Glyceraldehyde 3-phosphate <=> D-Fructose 1,6-bisphosphate. Reaction R01068 (GD604_16140, GD604_07020, GD604_18090, GD604_03180, GD604_07375), as in step 4 of reaction sequence 1.
(8) D-Fructose 1,6-bisphosphate => D-Fructose 6-phosphate. D-Fructose 1,6-bisphosphate + H2O <=> D-Fructose 6-phosphate + Orthophosphate (R00762, EC 3.1.3.11). Catalysed by fructose-1,6-bisphosphatase II: glpX (GD604_12790); fructose-1,6-bisphosphatase I: GD604_09380.

## Further reactions
* Pyruvate <=> Acetyl-CoA. 2 Reduced ferredoxin + Acetyl-CoA + CO2 + 2 H+ <=> 2 Oxidized ferredoxin + Pyruvate + CoA (R01196, EC 1.2.7.1, 1.2.7.11). Catalysed by pyruvate ferredoxin oxidoreductase alpha subunit: porA (GD604_12025); pyruvate ferredoxin oxidoreductase beta subunit: GD604_12020; pyruvate ferredoxin oxidoreductase delta subunit: porD (GD604_12030); pyruvate ferredoxin oxidoreductase gamma subunit: GD604_11675; 2-oxoglutarate/2-oxoacid ferredoxin oxidoreductase subunit alpha: vorB (GD604_07170), GD604_10780, GD604_12815; 2-oxoglutarate/2-oxoacid ferredoxin oxidoreductase subunit beta: GD604_07175, GD604_10785, GD604_12810.
* Enzyme N6-(dihydrolipoyl)lysine <=> Enzyme N6-(lipoyl)lysine. Enzyme N6-(dihydrolipoyl)lysine + NAD+ <=> Enzyme N6-(lipoyl)lysine + NADH + H+ (R07618, EC 1.8.1.4). Catalysed by dihydrolipoyl dehydrogenase: GD604_11145.
* beta-D-Glucose => beta-D-Glucose 6-phosphate. ATP + beta-D-Glucose <=> ADP + beta-D-Glucose 6-phosphate (R01600, EC 2.7.1.2). Catalysed by glucokinase: GD604_16055.
* alpha-D-Glucose 6-phosphate <=> beta-D-Glucose 6-phosphate (R02739, EC 5.3.1.9). Catalysed by glucose-6-phosphate isomerase: GD604_06740.
* alpha-D-Glucose 6-phosphate <=> beta-D-Fructose 6-phosphate (R02740, EC 5.3.1.9). Catalysed by glucose-6-phosphate isomerase: GD604_06740.
* Pyruvate <=> Phosphoenolpyruvate. ATP + Pyruvate + H2O <=> AMP + Phosphoenolpyruvate + Orthophosphate (R00199, EC 2.7.9.2). Catalysed by pyruvate, water dikinase: GD604_00715, GD604_01595, GD604_01740, GD604_02400, GD604_09255, ppsA (GD604_10715), GD604_16300.
* Acetyl-CoA => Acetate. ATP + Acetate + CoA <=> ADP + Acetyl-CoA + Orthophosphate (R00229, EC 6.2.1.13). Catalysed by acetate---CoA ligase (ADP-forming): GD604_14445.
* Acetate => Acetyl-CoA. ATP + Acetate + CoA <=> AMP + Diphosphate + Acetyl-CoA (R00235, EC 6.2.1.1). Catalysed by acetyl-CoA synthetase: acs (GD604_06165), GD604_08605, acs (GD604_10545), GD604_12700.
* Acetaldehyde <=> Acetate. Acetaldehyde + NAD+ + H2O <=> Acetate + NADH + H+ (R00710, EC 1.2.1.3). Catalysed by aldehyde dehydrogenase (NAD+): GD604_00825.
* Ethanol <=> Acetaldehyde. Ethanol + NAD+ <=> Acetaldehyde + NADH + H+ (R00754, EC 1.1.1.1). Catalysed by acetaldehyde dehydrogenase / alcohol dehydrogenase: adhE (GD604_01505).
* D-Glucose 1-phosphate <=> alpha-D-Glucose 6-phosphate (R00959, EC 5.4.2.2). Catalysed by phosphoglucomutase: GD604_07640; phosphomannomutase / phosphoglucomutase: GD604_17260.

## Compounds on the reference map, across all species
Pyruvate; Acetyl-CoA; D-Glucose; Acetate; Oxaloacetate; Thiamin diphosphate; Phosphoenolpyruvate; Acetaldehyde; D-Fructose 6-phosphate; D-Glucose 1-phosphate; Glycerone phosphate; D-Glyceraldehyde 3-phosphate; (S)-Lactate; 3-Phospho-D-glycerate; beta-D-Glucose; 3-Phospho-D-glyceroyl phosphate; alpha-D-Glucose; D-Fructose 1,6-bisphosphate; Ethanol; 2-Phospho-D-glycerate; alpha-D-Glucose 6-phosphate; 2,3-Bisphospho-D-glycerate; beta-D-Glucose 6-phosphate; Salicin; 2-(alpha-Hydroxyethyl)thiamine diphosphate; Arbutin; Arbutin 6-phosphate; Salicin 6-phosphate; Enzyme N6-(lipoyl)lysine; Enzyme N6-(dihydrolipoyl)lysine; [Dihydrolipoyllysine-residue acetyltransferase] S-acetyldihydrolipoyllysine

The pathway described above: Glycolysis / Gluconeogenesis - Desulfolutivibrio sulfoxidireducens
KEGG pathway dsx00010
Class: Metabolism > Carbohydrate metabolism

Glycolysis is the process of converting glucose into pyruvate and generating small amounts of ATP (energy) and NADH (reducing power). It is a central pathway that produces important precursor metabolites: six-carbon compounds of glucose-6P and fructose-6P and three-carbon compounds of glycerone-P, glyceraldehyde-3P, glycerate-3P, phosphoenolpyruvate, and pyruvate. Acetyl-CoA, another important precursor metabolite, is produced by oxidative decarboxylation of pyruvate. When the enzyme genes of this pathway are examined in completely sequenced genomes, the reaction steps of three-carbon compounds from glycerone-P to pyruvate form a conserved core module, which is found in almost all organisms and which sometimes contains operon structures in bacterial genomes. Gluconeogenesis is a synthesis pathway of glucose from noncarbohydrate precursors. It is essentially a reversal of glycolysis with minor variations of alternative paths.

## Modules complete in this genome
* Glycolysis, core module involving three-carbon compounds (M00002)
* Gluconeogenesis, oxaloacetate => fructose-6P (M00003)
* Glycolysis (Embden-Meyerhof pathway), glucose => pyruvate (M00001)
* Pyruvate oxidation, pyruvate => acetyl-CoA (M00307)

## Related pathways
* Citrate cycle (TCA cycle); Pentose phosphate pathway; Starch and sucrose metabolism; Pyruvate metabolism; Propanoate metabolism; Carbon fixation by Calvin cycle
